One subsystem of ecModel_batch_improved (Yeast-Species-GEMs, ec_Dekkera_bruxellensis_GEM), a genome-scale metabolic model of Brettanomyces bruxellensis: 14 reactions and 13 genes.

1. glutamyl-tRNA synthetase, EC 6.1.1.17
   ATP + L-glutamate + tRNA(Glu) → AMP + diphosphate + Glu-tRNA(Glu)  (cytoplasm)
   Genes: A0A3F2XWD7_DEKBR

2. glutamyl-tRNA synthetase, EC 6.1.1.17
   ATP + L-glutamate + tRNA(Glu) → AMP + diphosphate + Glu-tRNA(Glu)  (mitochondrion)
   Genes: A0A3F2Y4Q6_DEKBR

3. protoporphyrinogen oxidase, EC 1.3.3.4
   3 oxygen + 2 protoporphyrinogen → 6 H2O + 2 protoporphyrin  (mitochondrion)
   Genes: A0A3F2Y4K8_DEKBR

4. ferrochelatase (No1)
   iron(2+) [mitochondrion] + protoporphyrin [mitochondrion] + 0.00092593 prot_A0A3F2XYE8 [cytoplasm] → ferroheme b [mitochondrion] + 2 H+ [mitochondrion]
   Genes: A0A3F2XYE8_DEKBR

5. Heme O synthase, EC 2.5.1.-
   farnesyl diphosphate + ferroheme b + H2O → diphosphate + heme o  (mitochondrion)
   Genes: A0A3F2Y192_DEKBR

6. 5-aminolevulinate synthase (No1)
   H+ [mitochondrion] + L-glycine [mitochondrion] + succinyl-CoA [mitochondrion] + 0.00042215 prot_A0A3F2XZT4 [cytoplasm] → 5-aminolevulinate [mitochondrion] + CO2 [mitochondrion] + CoA [mitochondrion]
   Genes: A0A3F2XZT4_DEKBR

7. porphobilinogen synthase (No1)
   2 5-aminolevulinate + 1.7253e-05 prot_A0A3F2Y4N6 → H+ + 2 H2O + porphobilinogen  (cytoplasm)
   Genes: HEM2 [A0A3F2Y4N6_DEKBR]

8. hydroxymethylbilane synthase, EC 2.5.1.61
   H2O + 4 porphobilinogen → 4 ammonium + preuroporphyrinogen  (cytoplasm)
   Genes: A0A3F2Y738_DEKBR

9. uroporphyrinogen-III synthase, EC 4.2.1.75
   preuroporphyrinogen → H2O + uroporphyrinogen III  (cytoplasm)
   Genes: A0A3F2Y7P4_DEKBR

10. uroporphyrinogen decarboxylase (uroporphyrinogen III), EC 4.1.1.37
   4 H+ + uroporphyrinogen III → 4 CO2 + coproporphyrinogen III  (cytoplasm)
   Genes: Dekkera_bruxellensis@Seq_42

11. coproporphyrinogen oxidase (O2 required), EC 1.3.3.3
   coproporphyrinogen III + 2 H+ + oxygen → 2 CO2 + 2 H2O + protoporphyrinogen  (cytoplasm)
   Genes: A0A3F2Y6F7_DEKBR

12. uroporphyrinogen methyltransferase, EC 2.1.1.107
   2 S-adenosyl-L-methionine + uroporphyrinogen III → H+ + precorrin-2 + 2 S-adenosyl-L-homocysteine  (cytoplasm)
   Genes: A0A3F2XZR1_DEKBR

13. sirohydrochlorin dehydrogenase, EC 1.3.1.76, 4.99.1.4
   NAD + precorrin-2 → H+ + NADH + sirohydrochlorin  (cytoplasm)
   Genes: A0A3F2XZ78_DEKBR

14. sirohydrochlorin ferrochetalase, EC 1.3.1.76, 4.99.1.4
   iron(2+) + sirohydrochlorin → 3 H+ + siroheme  (cytoplasm)
   Genes: A0A3F2XZ78_DEKBR

Subsystem: Porphyrin and chlorophyll metabolism